L-valine biosynthesis in Monilinia vaccinii-corymbosi

Class: Amino-acid biosynthesis. Proteins placed by automatic annotation (unreviewed entries).

Sub-pathway: L-valine from pyruvate
Step 1 of 4: acetolactate synthase (EC 2.2.1.6). Genes: DSL72_003588 (A0A8A3P656)
  2 pyruvate + H(+) = (2S)-2-acetolactate + CO2 [RHEA:25249]
Step 2 of 4: ketol-acid reductoisomerase (NADP(+)) (EC 1.1.1.86); ketol-acid reductoisomerase [NAD(P)(+)] (EC 1.1.1.383). Genes: DSL72_001081 (A0A8A3P5F3)
  (2R)-2,3-dihydroxy-3-methylbutanoate + NADP(+) = (2S)-2-acetolactate + NADPH + H(+) [RHEA:22068]
  (2R,3R)-2,3-dihydroxy-3-methylpentanoate + NADP(+) = (S)-2-ethyl-2-hydroxy-3-oxobutanoate + NADPH + H(+) [RHEA:13493]
Step 3 of 4: dihydroxy-acid dehydratase (EC 4.2.1.9). Genes: DSL72_003809 (A0A8A3P2A5)
  (2R,3R)-2,3-dihydroxy-3-methylpentanoate = (S)-3-methyl-2-oxopentanoate + H2O [RHEA:27694]
  (2R)-2,3-dihydroxy-3-methylbutanoate = 3-methyl-2-oxobutanoate + H2O [RHEA:24809]

Not placed at a step:
Other members. Genes: DSL72_001146 (A0A8A3P9Y2)
